# Protein biosynthesis > ribosome biogenesis > small ribosomal subunit (SSU) > SSU proteome > component uS7

Organism: Lotus japonicus
Source: MapMan bin assignment (MapMan store resource 543)

Genes assigned to this bin (2):
- lotjagi5g1v0112400
- lotjagi1g1v0742600

Identifier: 17.1.3.1.8
Parent bin: Protein biosynthesis > ribosome biogenesis > small ribosomal subunit (SSU) > SSU proteome
